L-kynurenine degradation in Spirosoma oryzae

Class: Amino-acid degradation. Proteins placed by automatic annotation (unreviewed entries).

Sub-pathway: L-alanine and anthranilate from L-kynurenine
Step 1 of 1: kynureninase (EC 3.7.1.3). Genes: kynU (CLV58_1518, A0A2T0RJR7)
  L-kynurenine + H2O = anthranilate + L-alanine + H(+) [RHEA:16813]
  3-hydroxy-L-kynurenine + H2O = 3-hydroxyanthranilate + L-alanine + H(+) [RHEA:25143]
